Phenylalanine, tyrosine and tryptophan biosynthesis - Cephus cinctus (wheat stem sawfly)
KEGG pathway ccin00400
Organism: Cephus cinctus (wheat stem sawfly) (Eukaryotes > Animals > Insects > Hymenoptera)
The steps and any description are KEGG's general ones. This genome's genes are matched to them by orthology.
Class: Metabolism > Amino acid metabolism

## Reactions
* Phenylpyruvate <=> L-Phenylalanine. L-Phenylalanine + 2-Oxoglutarate <=> Phenylpyruvate + L-Glutamate (R00694, EC 2.6.1.1, 2.6.1.5). Catalysed by tyrosine aminotransferase: Tat (107271200); aspartate aminotransferase, cytoplasmic: Got1 (107272050); aspartate aminotransferase, mitochondrial: Got2 (107274243).
* 3-(4-Hydroxyphenyl)pyruvate <=> L-Tyrosine. L-Tyrosine + 2-Oxoglutarate <=> 3-(4-Hydroxyphenyl)pyruvate + L-Glutamate (R00734, EC 2.6.1.1, 2.6.1.5). Catalysed by tyrosine aminotransferase: Tat; aspartate aminotransferase, cytoplasmic: Got1; aspartate aminotransferase, mitochondrial: Got2.
* L-Phenylalanine => L-Tyrosine. Tetrahydrobiopterin + L-Phenylalanine + Oxygen <=> Dihydrobiopterin + L-Tyrosine + H2O (R01795, EC 1.14.16.1). Catalysed by phenylalanine-4-hydroxylase: Hn (107265544).
